Pathway: Base excision repair - Limosilactobacillus reuteri SD2112
KEGG pathway lru03410
Organism: Limosilactobacillus reuteri SD2112 (Prokaryotes > Bacteria > Bacilli > Limosilactobacillus)
Genes are placed on KEGG's reference pathway by orthology. The organism may not use every step.
Class: Genetic Information Processing > Replication and repair

Base excision repair (BER) is the predominant DNA damage repair pathway for the processing of small base lesions, derived from oxidation and alkylation damages. BER is normally defined as DNA repair initiated by lesion-specific DNA glycosylases and completed by either of the two sub-pathways: short-patch BER where only one nucleotide is replaced and long-patch BER where 2-13 nucleotides are replaced. Each sub-pathway of BER relies on the formation of protein complexes that assemble at the site of the DNA lesion and facilitate repair in a coordinated fashion. This process of complex formation appears to provide an increase in specificity and efficiency to the BER pathway, thereby facilitating the maintenance of genome integrity by preventing the accumulation of highly toxic repair intermediates.

## Genes
* nth (HMPREF0538_21373): endonuclease III [K10773; EC 3.2.2.-, 4.2.99.18]
* ung (HMPREF0538_21617): uracil-DNA glycosylase [K03648; EC 3.2.2.27]
* HMPREF0538_20991: DNA-3-methyladenine glycosylase [K03652; EC 3.2.2.21]
* mutM (HMPREF0538_20260): DNA-formamidopyrimidine glycosylase [K10563; EC 3.2.2.23, 4.2.99.18]
* tag (HMPREF0538_20311): DNA-3-methyladenine glycosylase 1 [K01246; EC 3.2.2.20]
* HMPREF0538_20643: uracil-DNA glycosylase, family 4 [K21929; EC 3.2.2.27]
* xth (HMPREF0538_20146): exodeoxyribonuclease III [K01142; EC 3.1.11.2]
* HMPREF0538_20326: putative exodeoxyribonuclease III [K01142; EC 3.1.11.2]
* polA (HMPREF0538_20261): DNA-directed DNA polymerase [K02335; EC 2.7.7.7]
* recJ (HMPREF0538_21909): single-stranded-DNA-specific exonuclease RecJ [K07462; EC 3.1.-.-]
* ligA (HMPREF0538_20551): DNA ligase (NAD+) [K01972; EC 6.5.1.2]
